Organism: Roseinatronobacter monicus. Proteins placed by automatic annotation (unreviewed entries).

Other members. Genes: BD293_2676 (A0A543KG09)

Pathway: osmoregulated periplasmic glucan (OPG) biosynthesis (glycan metabolism) in Roseinatronobacter monicus.
